L-valine biosynthesis in Azospirillum ramasamyi

Class: Amino-acid biosynthesis. Proteins placed by automatic annotation (unreviewed entries).

Sub-pathway: L-valine from pyruvate
Step 1 of 4: acetolactate synthase (EC 2.2.1.6). Genes: DM194_08160 (A0A2U9S3S6), DM194_08165 (A0A2U9S5T7)
  2 pyruvate + H(+) = (2S)-2-acetolactate + CO2 [RHEA:25249]
Step 2 of 4: ketol-acid reductoisomerase (NADP(+)) (EC 1.1.1.86); ketol-acid reductoisomerase [NAD(P)(+)] (EC 1.1.1.383). Genes: ilvC (DM194_08155, A0A2U9S993)
  (2R)-2,3-dihydroxy-3-methylbutanoate + NADP(+) = (2S)-2-acetolactate + NADPH + H(+) [RHEA:22068]
  (2R,3R)-2,3-dihydroxy-3-methylpentanoate + NADP(+) = (S)-2-ethyl-2-hydroxy-3-oxobutanoate + NADPH + H(+) [RHEA:13493]
Step 3 of 4: dihydroxy-acid dehydratase (EC 4.2.1.9). Genes: ilvD (DM194_23960, A0A2U9SD30)
  (2R)-2,3-dihydroxy-3-methylbutanoate = 3-methyl-2-oxobutanoate + H2O [RHEA:24809]
  (2R,3R)-2,3-dihydroxy-3-methylpentanoate = (S)-3-methyl-2-oxopentanoate + H2O [RHEA:27694]
